EMBL GEMs Bartonella australis Aust NH1: Amino Acid Metabolism
Organism: Bartonella australis Aust NH1
3 reactions and 3 genes.
The model file names no subsystems; reactions are grouped by the subsystem or pathway that their identifiers have in BiGG, VMH, KEGG or MetaCyc, so a group may be only a fragment of its pathway.

- L-Aspartate 4-semialdehyde + H+ + Nicotinamide adenine dinucleotide phosphate - reduced + Putrescine -> H2O + Nicotinamide adenine dinucleotide phosphate + Carboxyspermidine in the cytosol. Carboxyspermidine dehydrogenase (EC 1.5.1.43), encoded by WP_041583333.1.
- H+ + Carboxyspermidine -> CO2 + Spermidine in the cytosol. Carboxynorspermidine decarboxylase (EC 4.1.1.96), encoded by WP_015398641.1.
- N2-Acetyl-L-ornithine + L-Glutamate <-> N-Acetyl-L-glutamate + Ornithine in the cytosol. Ornithine transacetylase (EC 2.3.1.35), encoded by WP_041583183.1.